Regulon: maker-scaffold16400-augustus-gene-0.2 targets (part 2 of 4)
Species: Castanea mollissima
Database: PlantRegMap

Genes with the motif in their promoter, continued:
g19836 snap_masked-scaffold01784-abinit-gene-0.9 g45134 g67017 maker-scaffold11237-snap-gene-0.9 g53943 g70818 g31152 maker-scaffold22996-augustus-gene-0.4 maker-scaffold07626-snap-gene-0.7 augustus_masked-scaffold00283-abinit-gene-1.3 g56464 maker-scaffold08378-snap-gene-0.8 g44183 g60900 maker-scaffold09500-augustus-gene-0.8 g53301 g30068 g15044 maker-scaffold14625-augustus-gene-0.6 g1058 g61946 g59344 g57667 g36915
g36806 g9994 maker-scaffold00826-snap-gene-0.38 g65432 g42782 maker-scaffold16015-snap-gene-0.10 maker-scaffold00431-snap-gene-0.27 g59255 g29916 g58451 g61292 augustus_masked-scaffold22480-abinit-gene-0.0 g42881 maker-scaffold00511-augustus-gene-0.37 g79902 maker-scaffold04662-augustus-gene-0.23 g42081 maker-scaffold16187-augustus-gene-0.2 maker-scaffold00378-augustus-gene-1.21 g67674 g53607 snap_masked-scaffold01582-abinit-gene-0.27 g64479 maker-scaffold01313-snap-gene-0.51 g68030
g11804 g34035 g3886 g6612 g62245 g59087 maker-scaffold00266-augustus-gene-1.20 maker-scaffold01597-augustus-gene-0.47 g70899 maker-scaffold00922-snap-gene-0.47 g1612 g49128 g12826 maker-scaffold06396-snap-gene-0.16 g34515 g32033 g61601 g24760 g41000 g3283 augustus_masked-scaffold04543-abinit-gene-0.6 g45827 g29399 snap_masked-scaffold02060-abinit-gene-0.13 g28531
g60647 maker-scaffold00726-augustus-gene-0.25 g60609 g58505 snap_masked-scaffold04876-abinit-gene-0.16 maker-scaffold00511-snap-gene-0.44 g67893 g45045 g69028 g24711 augustus_masked-scaffold12189-abinit-gene-0.0 g56750 maker-scaffold19943-snap-gene-0.5 g31912 snap_masked-scaffold01968-abinit-gene-0.16 g49296 g68905 g51998 g14803 g66459 maker-scaffold11605-snap-gene-0.13 maker-scaffold12544-augustus-gene-0.6 g36233 maker-scaffold03299-snap-gene-0.26 g39115
g24246 g34575 g48214 snap_masked-scaffold07236-abinit-gene-0.5 maker-scaffold00580-augustus-gene-0.30 g38404 maker-scaffold01211-snap-gene-0.38 maker-scaffold01828-augustus-gene-0.22 g67946 augustus_masked-scaffold16553-abinit-gene-0.2 g49975 augustus_masked-scaffold03800-abinit-gene-0.5 maker-scaffold08567-snap-gene-0.6 g77199 augustus_masked-scaffold05358-abinit-gene-0.3 g78577 maker-scaffold03488-snap-gene-0.25 augustus_masked-scaffold04656-abinit-gene-0.5 maker-scaffold01756-augustus-gene-0.23 augustus_masked-scaffold01843-abinit-gene-0.9 augustus_masked-scaffold22073-abinit-gene-0.1 g30233 maker-scaffold06451-augustus-gene-0.21 g31256 g45805
g19404 g32610 augustus_masked-scaffold19367-abinit-gene-0.0 g36866 snap_masked-scaffold02843-abinit-gene-0.22 augustus_masked-scaffold02741-abinit-gene-0.8 g40937 augustus_masked-scaffold11204-abinit-gene-0.0 g14611 g36721 maker-scaffold11927-augustus-gene-0.5 g56230 augustus_masked-scaffold05275-abinit-gene-0.1 g7965 g2974 g63309 g69701 g57393 g23660 g54900 g30260 g37247 g23490 g50054 snap_masked-scaffold00927-abinit-gene-0.43
g22487 g27340 g1730 g39475 g33775 g15867 maker-scaffold01611-snap-gene-0.33 g34209 augustus_masked-scaffold18289-abinit-gene-0.0 maker-scaffold00176-snap-gene-1.25 g13616 g46758 maker-scaffold02294-augustus-gene-0.23 maker-scaffold15196-augustus-gene-0.9 g2699 g8962 maker-scaffold00851-augustus-gene-0.46 maker-scaffold05091-snap-gene-0.18 g57238 augustus_masked-scaffold04433-abinit-gene-0.4 maker-scaffold02887-snap-gene-0.24 maker-scaffold00060-snap-gene-1.68 g11794 maker-scaffold02615-snap-gene-0.33 augustus_masked-scaffold03558-abinit-gene-0.0
g42558 g73888 g67596 g49404 maker-scaffold00962-augustus-gene-0.37 g38675 g61002 g28103 g23544 g30218 g2011 maker-scaffold01309-augustus-gene-0.32 maker-scaffold13237-augustus-gene-0.4 maker-scaffold00476-snap-gene-0.43 g14219 g18259 g37262 g34464 g18249 g57922 g6274 maker-scaffold00999-augustus-gene-0.28 g6370 g15769 g13702
g49607 g17291 maker-scaffold11423-snap-gene-0.14 g2530 g37983 g52005 g48766 g34961 g30289 g47720 g13511 g49403 g32718 g67476 maker-scaffold05161-augustus-gene-0.16 g73425 g55309 g35458 snap_masked-scaffold11852-abinit-gene-0.1 g32626 maker-scaffold00237-snap-gene-0.37 g43729 g65314 g1413 g40411
g7035 g54542 g49635 g38986 g79483 snap_masked-scaffold35232-abinit-gene-0.6 maker-scaffold01271-snap-gene-0.51 g35420 g68144 g31754 g9927 g68454 g13226 augustus_masked-scaffold09978-abinit-gene-0.2 g23578 g72558 maker-scaffold01255-snap-gene-0.33 g5290 maker-scaffold01156-snap-gene-0.31 g58994 g29227 g53261 g39200 g38403 maker-scaffold06036-augustus-gene-0.10
maker-scaffold07970-augustus-gene-0.6 maker-scaffold10026-augustus-gene-0.9 g69645 g55910 g12101 maker-scaffold02654-snap-gene-0.39 maker-scaffold02390-augustus-gene-0.15 g73681 g12461 maker-scaffold02145-snap-gene-0.28 g1621 maker-scaffold01684-snap-gene-0.33 g24588 snap_masked-scaffold00274-abinit-gene-1.12 maker-scaffold00009-snap-gene-0.39 augustus_masked-scaffold00485-abinit-gene-0.2 maker-scaffold02099-augustus-gene-0.29 g2588 g19027 maker-scaffold30966-snap-gene-0.3 maker-scaffold05282-snap-gene-0.24 g67958 g24500 g26295 augustus_masked-scaffold14876-abinit-gene-0.0
g25712 g58887 g73917 g5529 g20907 g65025 maker-scaffold06258-augustus-gene-0.11 maker-scaffold19259-snap-gene-0.4 maker-scaffold00097-augustus-gene-0.32 snap_masked-scaffold35491-abinit-gene-0.1 g1462 maker-scaffold14710-snap-gene-0.9 maker-scaffold01372-augustus-gene-0.33 g52784 g52624 g16514 augustus_masked-scaffold00897-abinit-gene-0.3 g63742 g24238 g80344 augustus_masked-scaffold07720-abinit-gene-0.1 g58787 g55791 g59763 g8744
augustus_masked-scaffold22898-abinit-gene-0.0 maker-scaffold01155-snap-gene-0.34 g62777 augustus_masked-scaffold19234-abinit-gene-0.1 g65567 g46468 maker-scaffold02453-snap-gene-0.24 g37964 g4408 g24698 maker-scaffold11012-augustus-gene-0.4 g70530 augustus_masked-scaffold18168-abinit-gene-0.2 maker-scaffold03066-augustus-gene-0.19 snap_masked-scaffold00114-abinit-gene-1.17 g9887 maker-scaffold00051-snap-gene-1.46 g76069 augustus_masked-scaffold00588-abinit-gene-0.2 g38904 maker-scaffold02654-snap-gene-0.44 g12607 snap_masked-scaffold09392-abinit-gene-0.3 g57714 g62228
g34184 maker-scaffold00206-augustus-gene-0.44 g69489 maker-scaffold00004-augustus-gene-3.14 g18047 g12366 g53076 g48685 g16815 g74141 maker-scaffold22596-augustus-gene-0.3 g75986 g20601 g18116 g43983 snap_masked-scaffold00198-abinit-gene-0.26 g65535 g22241 snap_masked-scaffold22954-abinit-gene-0.1 g49513 maker-scaffold02189-snap-gene-0.37 g23768 g42668 g6748 maker-scaffold00511-augustus-gene-0.42
augustus_masked-scaffold34783-abinit-gene-0.0 maker-scaffold02206-snap-gene-0.16 snap_masked-scaffold08045-abinit-gene-0.6 maker-scaffold01991-augustus-gene-0.15 maker-scaffold02554-snap-gene-0.30 augustus_masked-scaffold06991-abinit-gene-0.4 g61956 augustus_masked-scaffold08721-abinit-gene-0.0 g72493 g19342 g68211 g6589 g63214 g20202 g69883 g27273 augustus_masked-scaffold04440-abinit-gene-0.3 g36574 g53881 g16182 g66700 maker-scaffold00054-augustus-gene-1.45 g73208 augustus_masked-scaffold10851-abinit-gene-0.3 g18584
augustus_masked-scaffold05241-abinit-gene-0.6 augustus_masked-scaffold01028-abinit-gene-0.22 augustus_masked-scaffold19814-abinit-gene-0.0 snap_masked-scaffold24064-abinit-gene-0.1 g34700 maker-scaffold06547-augustus-gene-0.16 maker-scaffold02198-snap-gene-0.31 g52046 g35653 g12691 g8695 g7449 maker-scaffold21580-augustus-gene-0.2 g3116 g16111 g55285 g66014 g51143 g43285 g20150 g25731 augustus_masked-scaffold00070-abinit-gene-0.21 maker-scaffold05986-snap-gene-0.21 maker-scaffold07621-snap-gene-0.8 augustus_masked-scaffold00227-abinit-gene-1.3
g22333 g43295 maker-scaffold00121-augustus-gene-1.31 maker-scaffold20972-snap-gene-0.11 maker-scaffold02092-augustus-gene-0.32 snap_masked-scaffold11074-abinit-gene-0.9 g36750 g22828 g67061 maker-scaffold07860-augustus-gene-0.8 augustus_masked-scaffold00192-abinit-gene-0.5 g31987 maker-scaffold02868-snap-gene-0.20 g28436 g49022 g29145 g68226 g11736 maker-scaffold02424-snap-gene-0.19 g51999 g53397 g35069 maker-scaffold11247-augustus-gene-0.5 g37397 augustus_masked-scaffold06387-abinit-gene-0.0
g11421 g23875 g18842 g1806 g54651 snap_masked-scaffold07076-abinit-gene-0.7 g8112 g17939 g38400 g35970 g33539 g56223 g65881 maker-scaffold07790-snap-gene-0.14 maker-scaffold03428-snap-gene-0.16 augustus_masked-scaffold07254-abinit-gene-0.3 g39596 maker-scaffold10139-augustus-gene-0.7 g28162 g60852 g50879 maker-scaffold06455-snap-gene-0.18 g18224 g17529 g29551
g33473 g47019 maker-scaffold04991-snap-gene-0.12 g13537 g40996 g71463 g20031 maker-scaffold07887-augustus-gene-0.12 g49787 g25289 g64232 g32303 maker-scaffold01438-augustus-gene-0.24 augustus_masked-scaffold00682-abinit-gene-0.9 maker-scaffold21473-snap-gene-0.4 g33438 g47716 g19822 g53425 g59920 g69061 augustus_masked-scaffold04938-abinit-gene-0.2 g31627 maker-scaffold01004-augustus-gene-0.38 g69817
g45625 g64288 g58261 snap_masked-scaffold01154-abinit-gene-0.28 g1324 g60319 g11037 g58473 g68355 g61181 maker-scaffold05455-augustus-gene-0.8 g44890 augustus_masked-scaffold18864-abinit-gene-0.0 g16732 g23073 g36641 g72408 g33097 g31408 g38239 g63348 maker-scaffold00912-snap-gene-0.52 g55539 g34322 maker-scaffold03430-augustus-gene-0.30
g75195 g67217 g55499 maker-scaffold00816-augustus-gene-0.43 g72249 g64038 g63042 g49810 g23757 augustus_masked-scaffold00230-abinit-gene-0.11 g40142 g67787 augustus_masked-scaffold01432-abinit-gene-0.14 g70466 g39542 g13002 maker-scaffold12058-snap-gene-0.9 g12596 g69221 g26492 g66566 g49753 maker-scaffold00880-augustus-gene-0.41 maker-scaffold09059-snap-gene-0.18 g14399
g67183 maker-scaffold01178-augustus-gene-0.35 g35806 g25352 augustus_masked-scaffold12334-abinit-gene-0.0 maker-scaffold08539-snap-gene-0.14 maker-scaffold04782-augustus-gene-0.18 g26720 g8094 snap_masked-scaffold00006-abinit-gene-1.36 g15054 g63759 augustus_masked-scaffold05735-abinit-gene-0.1 augustus_masked-scaffold06239-abinit-gene-0.0 augustus_masked-scaffold03942-abinit-gene-0.1 g19816 maker-scaffold05221-snap-gene-0.7 maker-scaffold01538-augustus-gene-0.19 g21183 g21399 g42833 maker-scaffold03624-augustus-gene-0.16 g66604 g58810 maker-scaffold00443-augustus-gene-1.22
g56775 augustus_masked-scaffold10461-abinit-gene-0.0 g53059 g46276 g73895 g48653 g80053 g74902 g60509 g42675 g16518 maker-scaffold18710-snap-gene-0.8 maker-scaffold04084-augustus-gene-0.16 g19198 g30870 g43095 g75251 g76171 g11180 maker-scaffold03066-snap-gene-0.25 maker-scaffold01877-snap-gene-0.19 g60460 g62911 g39667 g8359
augustus_masked-scaffold02307-abinit-gene-0.8 g706 maker-scaffold23573-augustus-gene-0.4 g37206 g24302 g6597 g64281 maker-scaffold01978-augustus-gene-0.24 g9066 g25861 g43763 g62117 g61172 g7467 maker-scaffold02893-snap-gene-0.47 g10336 g2800 g13391 g5463 g45829 g53575 maker-scaffold01375-snap-gene-0.39 g42011 g19699 g54819
augustus_masked-scaffold33831-abinit-gene-0.1 maker-scaffold05424-augustus-gene-0.11 g76940 augustus_masked-scaffold04568-abinit-gene-0.0 g2621 g14967 g35421 g10744 g57194 g56763 g9194 g74050 maker-scaffold17853-snap-gene-0.4 g3752 snap_masked-scaffold18203-abinit-gene-0.5 g36303 g20924 g36272 g70407 g2839 maker-scaffold00085-snap-gene-0.43 maker-scaffold07161-snap-gene-0.15 snap_masked-scaffold02239-abinit-gene-0.14 g15762 g47096
g62843 g61135 g74200 g1548 g49389 g35520 g6984 g7580 g55807 augustus_masked-scaffold02146-abinit-gene-0.4 g17558 maker-scaffold13666-augustus-gene-0.10 maker-scaffold03490-snap-gene-0.25 g62355 g30060 g46242 maker-scaffold10207-augustus-gene-0.6 maker-scaffold14953-snap-gene-0.3 augustus_masked-scaffold02401-abinit-gene-0.7 maker-scaffold13835-augustus-gene-0.3 g76991 g20300 augustus_masked-scaffold33950-abinit-gene-0.0 g63991 g19733
g71886 g23470 g57110 g40066 maker-scaffold03048-augustus-gene-0.19 g38701 augustus_masked-scaffold17073-abinit-gene-0.1 maker-scaffold00078-snap-gene-1.48 g43552 augustus_masked-scaffold09448-abinit-gene-0.2 g29510 maker-scaffold01268-snap-gene-0.40 g41950 g32724 snap_masked-scaffold38813-abinit-gene-0.1 g22149 g22297 maker-scaffold01335-augustus-gene-0.52 g35252 g19641 g5634 g8256 g16264 maker-scaffold26796-snap-gene-0.7 maker-scaffold03581-augustus-gene-0.16
g24178 g48039 maker-scaffold02621-augustus-gene-0.19 g71518 g59870 g31068 g28254 g3777 g49178 g69974 g6136 augustus_masked-scaffold04241-abinit-gene-0.3 g3264 g15266 g35913 maker-scaffold01228-augustus-gene-0.65 g27497 g32870 g29920 g34545 augustus_masked-scaffold21325-abinit-gene-0.0 g34939 g66266 maker-scaffold05192-snap-gene-0.10 g43783
g23801 g75728 g1212 augustus_masked-scaffold05501-abinit-gene-0.4 g52025 g20135 g19503 g3916 snap_masked-scaffold00210-abinit-gene-0.11 maker-scaffold05335-augustus-gene-0.14 g28888 g65623 g11927 g73557 g35622 g9623 g48465 maker-scaffold09123-snap-gene-0.17 snap_masked-scaffold08583-abinit-gene-0.9 g72525 g69192 g21468 g35251 g20198 g36747
g24610 g25900 g6663 g15455 g62288 g71145 g69569 g12138 g9663 augustus_masked-scaffold00039-abinit-gene-1.10 g13742 g11635 g14049 snap_masked-scaffold18943-abinit-gene-0.1 g18750 g66357 g20232 maker-scaffold01667-snap-gene-0.36 g51133 augustus_masked-scaffold00815-abinit-gene-0.0 augustus_masked-scaffold05213-abinit-gene-0.6 g45395 g9516 g66697 g31735
g1736 g68152 g7099 g38365 g29346 g59877 g15391 g21509 maker-scaffold09036-snap-gene-0.10 maker-scaffold05997-snap-gene-0.15 g8264 g47047 maker-scaffold06356-snap-gene-0.18 snap_masked-scaffold00632-abinit-gene-0.45 g35097 g1606 g41853 g78762 g42542 augustus_masked-scaffold00062-abinit-gene-1.11 g52948 g42676 g9248 maker-scaffold02566-augustus-gene-0.18 g57098
g50317 g66823 g76112 maker-scaffold11057-snap-gene-0.9 snap_masked-scaffold11611-abinit-gene-0.5 g54217 g79742 maker-scaffold01141-augustus-gene-0.29 g68013 g56742 maker-scaffold00295-augustus-gene-0.26 g60142 g47034 g69859 augustus_masked-scaffold00149-abinit-gene-0.7 g8622 g43387 maker-scaffold07876-augustus-gene-0.11 g27270 g11721 g74937 g13394 maker-scaffold11263-augustus-gene-0.3 g45717 maker-scaffold03724-augustus-gene-0.22
g43297 g77565 maker-scaffold00117-augustus-gene-1.36 g69636 g8944 g38124 g57356 g69775 g11819 g23359 g13793 g47885 g17500 g8853 maker-scaffold03337-augustus-gene-0.14 g32973 g79318 g28732 g30273 g7471 g55087 g24044 g48189 g37595 maker-scaffold03535-snap-gene-0.27
augustus_masked-scaffold06642-abinit-gene-0.3 g21341 g27722 g46090 g48212 g73547 g32148 g72668 maker-scaffold03191-augustus-gene-0.19 augustus_masked-scaffold05058-abinit-gene-0.7 g25662 snap_masked-scaffold03981-abinit-gene-0.7 g29777 g26805 g70393 g67621 g39476 maker-scaffold00198-snap-gene-1.26 g7012 maker-scaffold22198-snap-gene-0.3 g75417 g54588 maker-scaffold00458-snap-gene-0.44 g32513 maker-scaffold00425-augustus-gene-0.40
g15175 g69504 augustus_masked-scaffold14081-abinit-gene-0.3 augustus_masked-scaffold16878-abinit-gene-0.0 g58894 g54781 g37064 g28115 maker-scaffold09828-snap-gene-0.5 g4833 g34844 g22510 maker-scaffold07287-snap-gene-0.7 snap_masked-scaffold25153-abinit-gene-0.0 g26162 g7447 g30231 g16233 g39834 maker-scaffold04774-augustus-gene-0.9 g8541 g50392 g67697 g17108 maker-scaffold01536-augustus-gene-0.26
g71119 maker-scaffold03620-augustus-gene-0.11 g75144 g24946 g66925 g45267 maker-scaffold16632-snap-gene-0.7 g40846 snap_masked-scaffold38216-abinit-gene-0.2 augustus_masked-scaffold12357-abinit-gene-0.0 g39257 snap_masked-scaffold04229-abinit-gene-0.5 g45159 maker-scaffold02022-snap-gene-0.22 maker-scaffold02322-snap-gene-0.51 g60575 augustus_masked-scaffold00609-abinit-gene-0.3 augustus_masked-scaffold01303-abinit-gene-0.2 snap_masked-scaffold15167-abinit-gene-0.5 g76399 g64839 maker-scaffold13946-augustus-gene-0.8 maker-scaffold00937-snap-gene-0.32 g24099 snap_masked-scaffold05328-abinit-gene-0.10
g57218 g45550 g30528 g51573 g72017 g47775 g35357 g42995 g66212 g67539 g53329 g78563 maker-scaffold19998-augustus-gene-0.3 maker-scaffold02250-snap-gene-0.24 augustus_masked-scaffold07988-abinit-gene-0.1 g12817 g62795 g50434 g61919 g64752 g13690 g51556 g40432 g24715 g74482
g6273 g26049 g67845 augustus_masked-scaffold18998-abinit-gene-0.0 g48889 maker-scaffold01210-snap-gene-0.42 g57888 g29583 maker-scaffold11570-augustus-gene-0.6 maker-scaffold01590-snap-gene-0.46 maker-scaffold07340-augustus-gene-0.5 g66681 maker-scaffold05291-augustus-gene-0.16 g26470 g11989 g32116 g66882 snap_masked-scaffold12439-abinit-gene-0.5 g45334 snap_masked-scaffold05026-abinit-gene-0.11 maker-scaffold01751-snap-gene-0.22 maker-scaffold31235-augustus-gene-0.2 g69545 g8448 g14034
augustus_masked-scaffold01898-abinit-gene-0.7 maker-scaffold00470-augustus-gene-0.53 maker-scaffold18568-augustus-gene-0.3 g30854 g24130 g39324 g2155 maker-scaffold02908-snap-gene-0.27 maker-scaffold12295-snap-gene-0.9 maker-scaffold00461-augustus-gene-1.8 g36833 g60490 g26707 g22591 g11853 g60577 snap_masked-scaffold39197-abinit-gene-0.3 maker-scaffold08320-augustus-gene-0.13 maker-scaffold00774-augustus-gene-0.47 snap_masked-scaffold02453-abinit-gene-0.12 g29677 g18453 augustus_masked-scaffold02730-abinit-gene-0.10 g74768 maker-scaffold00823-augustus-gene-0.46
g32137 g2440 g78420 maker-scaffold14381-snap-gene-0.10 maker-scaffold02895-augustus-gene-0.24 maker-scaffold01553-augustus-gene-0.29 g48677 maker-scaffold25852-snap-gene-0.3 g55530 maker-scaffold09622-snap-gene-0.9 maker-scaffold18054-snap-gene-0.3 g8292 augustus_masked-scaffold02630-abinit-gene-0.6 maker-scaffold04587-snap-gene-0.10 maker-scaffold01787-augustus-gene-0.20 g28423 g42508 g1477 maker-scaffold02029-augustus-gene-0.27 maker-scaffold00014-snap-gene-1.47 g68064 g56014 g4676 augustus_masked-scaffold00149-abinit-gene-1.9 g58712
g45132 maker-scaffold01524-augustus-gene-0.26 g952 g15088 maker-scaffold10275-snap-gene-0.13 augustus_masked-scaffold06237-abinit-gene-0.1 g72968 g41924 g1616 g29890 maker-scaffold10923-snap-gene-0.8 maker-scaffold12552-snap-gene-0.4 augustus_masked-scaffold14201-abinit-gene-0.2 g48558 g40477 augustus_masked-scaffold12347-abinit-gene-0.3 augustus_masked-scaffold15757-abinit-gene-0.1 maker-scaffold14221-snap-gene-0.8 g27108 snap_masked-scaffold00787-abinit-gene-0.17 g23512 g41916 snap_masked-scaffold03517-abinit-gene-0.22 g58258 maker-scaffold11905-snap-gene-0.7
g63320 g2402 maker-scaffold00074-augustus-gene-0.31 g36606 g28040 maker-scaffold18051-snap-gene-0.4 augustus_masked-scaffold10645-abinit-gene-0.0 g31787 maker-scaffold01207-augustus-gene-0.36 g42947 maker-scaffold06241-snap-gene-0.12 g24406 g48489 maker-scaffold01092-snap-gene-0.48 augustus_masked-scaffold00094-abinit-gene-1.3 g19214 augustus_masked-scaffold14477-abinit-gene-0.3 maker-scaffold04500-snap-gene-0.20 augustus_masked-scaffold01748-abinit-gene-0.1 g27422 augustus_masked-scaffold14915-abinit-gene-0.0 snap_masked-scaffold09683-abinit-gene-0.10 maker-scaffold36936-snap-gene-0.3 g70028 g40285
maker-scaffold01846-snap-gene-0.50 g54117 g34441 g15238 maker-scaffold00120-snap-gene-0.27 g33344 g41126 augustus_masked-scaffold05484-abinit-gene-0.2 g16355 g77003 g34638 g60320 g40108 g50599 g43831 g37243 maker-scaffold11245-augustus-gene-0.2 g5294 maker-scaffold02535-snap-gene-0.25 snap_masked-scaffold05308-abinit-gene-0.14 g38145 g69047 maker-scaffold08419-augustus-gene-0.8 g77475 g55097
g60700 g61672 maker-scaffold19255-augustus-gene-0.3 g52940 g8137 g35917 g15406 g57505 g170 maker-scaffold30235-augustus-gene-0.2 g4304 maker-scaffold06115-augustus-gene-0.12 g53961 g76475 augustus_masked-scaffold06541-abinit-gene-0.0 maker-scaffold01579-snap-gene-0.35 g49416 maker-scaffold17763-snap-gene-0.3 g33021 g22689 maker-scaffold06900-augustus-gene-0.12 maker-scaffold08417-snap-gene-0.7 g73640 g55588 g68741
maker-scaffold00894-augustus-gene-0.35 augustus_masked-scaffold07093-abinit-gene-0.3 g42433 maker-scaffold02203-augustus-gene-0.24 g65809 maker-scaffold05820-snap-gene-0.15 g72593 g59315 g42446 g25580 g33965 g17436 augustus_masked-scaffold13843-abinit-gene-0.2 g62146 g68 g9174 maker-scaffold05939-snap-gene-0.19 g27968 g38937 maker-scaffold00818-augustus-gene-0.55 g6147 g64466 g18381 snap_masked-scaffold01204-abinit-gene-0.27 g30713
g14327 augustus_masked-scaffold03274-abinit-gene-0.10 g33945 g5445 augustus_masked-scaffold00922-abinit-gene-0.6 g32273 maker-scaffold00365-snap-gene-1.16 g20413 g14203 g13313 maker-scaffold00642-augustus-gene-0.52 augustus_masked-scaffold12777-abinit-gene-0.0 g64497 augustus_masked-scaffold06338-abinit-gene-0.2 g2088 g42930 maker-scaffold04798-augustus-gene-0.12 g62175 g31368 g304 g2049 maker-scaffold13706-augustus-gene-0.6 g35457 g57801 g37048
g70585 maker-scaffold07010-augustus-gene-0.17 g54605 g59703 g25832 g45772 maker-scaffold00593-augustus-gene-0.48 maker-scaffold00069-snap-gene-1.75 maker-scaffold02690-augustus-gene-0.15 augustus_masked-scaffold03307-abinit-gene-0.6 maker-scaffold06108-augustus-gene-0.11 g49172 augustus_masked-scaffold02151-abinit-gene-0.6 augustus_masked-scaffold04813-abinit-gene-0.5 g4503 augustus_masked-scaffold12457-abinit-gene-0.0 maker-scaffold04594-augustus-gene-0.23 g77793 g78960 g57472 g17093 maker-scaffold09675-snap-gene-0.11 maker-scaffold01204-augustus-gene-0.40 maker-scaffold04465-augustus-gene-0.26 g70605
g53548 maker-scaffold03438-augustus-gene-0.10 g20658 g18109 g20057 maker-scaffold09837-augustus-gene-0.15 g13863 maker-scaffold03853-snap-gene-0.27 g26377 g13772 g3745 g48926 maker-scaffold00359-augustus-gene-1.8 augustus_masked-scaffold04954-abinit-gene-0.2 g20305 maker-scaffold00687-augustus-gene-0.35 maker-scaffold02505-augustus-gene-0.20 snap_masked-scaffold40975-abinit-gene-0.1 g60923 g26346 g35838 augustus_masked-scaffold07385-abinit-gene-0.0 augustus_masked-scaffold01436-abinit-gene-0.10 g66428 augustus_masked-scaffold01534-abinit-gene-0.2
g11988 augustus_masked-scaffold00167-abinit-gene-1.9 g67512 g40456 g5095 maker-scaffold03861-snap-gene-0.19 g35528 g43468 maker-scaffold18100-snap-gene-0.6 augustus_masked-scaffold00075-abinit-gene-1.5 g70496 g20585 g19207 g27832 g35488 g28658 augustus_masked-scaffold05949-abinit-gene-0.0 g9125 g71229 maker-scaffold14452-augustus-gene-0.3 g67530 maker-scaffold13480-augustus-gene-0.8 g3186 maker-scaffold09231-augustus-gene-0.11 g21661
g48225 g66993 g18953 g67880 maker-scaffold01480-augustus-gene-0.30 g46653 g61193 snap_masked-scaffold01891-abinit-gene-0.20 augustus_masked-scaffold02463-abinit-gene-0.2 g54460 g48941 maker-scaffold05244-augustus-gene-0.12 g55457 g11280 maker-scaffold04501-snap-gene-0.21 snap_masked-scaffold09775-abinit-gene-0.6 g78252 g42986 g60445 g69354 g13397 g11250 augustus_masked-scaffold17875-abinit-gene-0.3 augustus_masked-scaffold00871-abinit-gene-0.8 maker-scaffold02669-snap-gene-0.32
g36530 g30433 g39434 g4439 g8277 g5811 g5241 maker-scaffold02526-augustus-gene-0.20 g53722 maker-scaffold01896-augustus-gene-0.20 g55436 maker-scaffold05904-augustus-gene-0.20 snap_masked-scaffold01408-abinit-gene-0.13 g66188 maker-scaffold02900-augustus-gene-0.22 g63632 augustus_masked-scaffold01494-abinit-gene-0.0 g35686 maker-scaffold07495-snap-gene-0.14 g6021 g44049 g69871 g23708 g55921 g2561
g66574 augustus_masked-scaffold06383-abinit-gene-0.0 g29363 maker-scaffold00259-snap-gene-0.40 g33864 g17044 g47593 g63513 g54867 maker-scaffold00601-augustus-gene-0.24 g70608 g35540 g2494 augustus_masked-scaffold01939-abinit-gene-0.7 g3490 g23364 maker-scaffold14418-snap-gene-0.5 g22903 g50000 g36956 augustus_masked-scaffold19375-abinit-gene-0.0 g15515 maker-scaffold03309-snap-gene-0.30 maker-scaffold00203-augustus-gene-1.15 augustus_masked-scaffold00840-abinit-gene-0.6
maker-scaffold00022-augustus-gene-0.38 augustus_masked-scaffold01346-abinit-gene-0.4 g2589 g8553 g44819 g16123 g75489 g46864 g32974 g67560 g24984 maker-scaffold01665-snap-gene-0.18 maker-scaffold02658-augustus-gene-0.21 g28446 g61406 g14447 g40640 g40790 g71898 g6766 g7571 g32847 g24660 g52308 g6643
g51806 g64171 g39892 g54104 g61934 augustus_masked-scaffold00606-abinit-gene-0.17 augustus_masked-scaffold20447-abinit-gene-0.0 maker-scaffold00129-augustus-gene-1.24 g25211 maker-scaffold03387-augustus-gene-0.19 g37081 g136 g43197 g27984 augustus_masked-scaffold22496-abinit-gene-0.0 g62838 g59605 g73128 g18783 g12593 maker-scaffold04670-snap-gene-0.19 g30838 maker-scaffold02365-snap-gene-0.18 maker-scaffold20232-augustus-gene-0.3 snap_masked-scaffold03308-abinit-gene-0.21
maker-scaffold03703-augustus-gene-0.17 g24765 g962 snap_masked-scaffold35232-abinit-gene-0.5 g17392 g16466 g49761 g74500 g57519 maker-scaffold00264-snap-gene-0.36 g59963 g64087 g70840 maker-scaffold14016-augustus-gene-0.6 augustus_masked-scaffold08396-abinit-gene-0.1 g31719 g47884 g54093 augustus_masked-scaffold04000-abinit-gene-0.1 augustus_masked-scaffold03777-abinit-gene-0.0 g10284 maker-scaffold02001-augustus-gene-0.15 snap_masked-scaffold01126-abinit-gene-0.19 maker-scaffold12304-snap-gene-0.12 g28811
maker-scaffold32899-augustus-gene-0.0 g13206 maker-scaffold00787-snap-gene-0.27 g24656 snap_masked-scaffold02427-abinit-gene-0.19 g39180 g10310 g14419 g21798 g54118 g33991 snap_masked-scaffold01255-abinit-gene-0.14 g43410 g61018 g45310 maker-scaffold04558-augustus-gene-0.8 g54367 maker-scaffold04415-augustus-gene-0.13 g53178 g61175 maker-scaffold00108-snap-gene-0.30 g34328 augustus_masked-scaffold06497-abinit-gene-0.3 g64616 g48769
maker-scaffold07178-augustus-gene-0.12 g17982 maker-scaffold00951-snap-gene-0.36 snap_masked-scaffold10177-abinit-gene-0.1 g21404 g56637 g40548 g60858 g37828 snap_masked-scaffold11712-abinit-gene-0.4 maker-scaffold09312-augustus-gene-0.11 g55512 g43746 g75570 g59239 g64395 g7997 g79178 g67914 maker-scaffold01645-augustus-gene-0.32 g72442 snap_masked-scaffold12063-abinit-gene-0.6 maker-scaffold05311-augustus-gene-0.9 snap_masked-scaffold05402-abinit-gene-0.19 g21143
g52199 maker-scaffold10920-snap-gene-0.12 g46543 augustus_masked-scaffold00536-abinit-gene-1.1 augustus_masked-scaffold00111-abinit-gene-1.9 g7310 g45068 g13045 g51085 g49618 augustus_masked-scaffold10838-abinit-gene-0.3 g353 g50265 g64900 g63609 g9877 g49010 g21435 g57234 g54342 g29949 g30514 maker-scaffold01859-augustus-gene-0.27 g57744 g59036
g43905 snap_masked-scaffold00305-abinit-gene-1.12 g70435 g41764 snap_masked-scaffold09642-abinit-gene-0.1 maker-scaffold07572-augustus-gene-0.13 maker-scaffold02076-augustus-gene-0.24 maker-scaffold10700-augustus-gene-0.4 g58583 maker-scaffold04629-snap-gene-0.18 g22100 g10772 maker-scaffold10303-snap-gene-0.12 g21975 g20552 augustus_masked-scaffold07328-abinit-gene-0.1 g80242 augustus_masked-scaffold00438-abinit-gene-1.2 maker-scaffold08467-snap-gene-0.9 g50721 g650 g67992 g6043 g17308 augustus_masked-scaffold00764-abinit-gene-0.7
